Sulfur metabolism - Roseobacter litoralis
KEGG pathway rli00920
Organism: Roseobacter litoralis (Prokaryotes > Bacteria > Alphaproteobacteria > Roseobacter)
Genes are placed on KEGG's reference pathway by orthology. The organism may not use every step.
Class: Metabolism > Energy metabolism

## Cysteine biosynthesis, serine => cysteine (module M00021, complete in this genome)
Step 1: L-Serine => O-Acetyl-L-serine. L-Serine + Acetyl-CoA <=> O-Acetyl-L-serine + CoA (R00586, EC 2.3.1.30). Catalysed by serine O-acetyltransferase: cysE (RLO149_c014170).
Step 2: O-Acetyl-L-serine + Hydrogen sulfide => L-Cysteine. O-Acetyl-L-serine + Hydrogen sulfide <=> L-Cysteine + Acetate (R00897, EC 2.5.1.47). Catalysed by cysteine synthase: RLO149_c007760, cysK (RLO149_c014990), RLO149_c022260.

## Dimethylsulfoniopropionate (DMSP) degradation, demethylation pathway, DMSP => methanethiol (module M00990, partly present)
Step 1: S,S-Dimethyl-beta-propiothetin => 3-(Methylthio)propanoate. S,S-Dimethyl-beta-propiothetin + Tetrahydrofolate <=> 3-(Methylthio)propanoate + 5-Methyltetrahydrofolate (R10333, EC 2.1.1.269). Catalysed by dimethylsulfoniopropionate demethylase: RLO149_c022350.
Step 2: 3-(Methylthio)propanoate => 3-(Methylthio)propanoyl-CoA. ATP + 3-(Methylthio)propanoate + CoA <=> AMP + Diphosphate + 3-(Methylthio)propanoyl-CoA (R10820, EC 6.2.1.44). Catalysed by 3-(methylthio)propionyl---CoA ligase: fadK1 (RLO149_c004620).
Step 3: 3-(Methylthio)propanoyl-CoA => 3-(Methylthio)acryloyl-CoA. 3-(Methylthio)propanoyl-CoA + Acceptor <=> 3-(Methylthio)acryloyl-CoA + Reduced acceptor (R11130, EC 1.3.99.41). Catalysed by 3-(methylsulfanyl)propanoyl-CoA dehydrogenase: RLO149_c004690, RLO149_c027750.
Step 4: 3-(Methylthio)acryloyl-CoA => Methanethiol + Acetaldehyde. Reaction R10936. No gene is listed for this step.

## Further reactions
Sulfate <=> Adenylyl sulfate. ATP + Sulfate <=> Diphosphate + Adenylyl sulfate (R00529, EC 2.7.7.4). Catalysed by sulfate adenylyltransferase: cysC (RLO149_p630220).
3'-Phosphoadenylyl sulfate => Sulfite. Thioredoxin + 3'-Phosphoadenylyl sulfate <=> Thioredoxin disulfide + Sulfite + Adenosine 3',5'-bisphosphate (R02021, EC 1.8.4.8). Catalysed by phosphoadenosine phosphosulfate reductase: cysH (RLO149_c014610).
Sulfite <=> Hydrogen sulfide. Hydrogen sulfide + 3 NADP+ + 3 H2O <=> Sulfite + 3 NADPH + 3 H+ (R00858, EC 1.8.1.2). Catalysed by sulfite reductase (NADPH) hemoprotein beta-component: RLO149_c014620.
Thiosulfate => Sulfate. Thiosulfate + 5 H2O + 8 Ferricytochrome c <=> 2 Sulfate + 8 Ferrocytochrome c + 10 H+ (R10151). Catalysed by L-cysteine S-thiosulfotransferase: soxA1 (RLO149_c031850); L-cysteine S-thiosulfotransferase: soxX (RLO149_c031880); S-sulfosulfanyl-L-cysteine sulfohydrolase: soxB1 (RLO149_c031840); sulfane dehydrogenase subunit SoxC: soxC (RLO149_c031830); sulfur-oxidizing protein SoxY: RLO149_c037660, RLO149_c037760, soxY (RLO149_c031870); sulfur-oxidizing protein SoxZ: soxZ (RLO149_c031860); S-disulfanyl-L-cysteine oxidoreductase SoxD: soxD4 (RLO149_c031820).
Hydrogen sulfide => Sulfur. Hydrogen sulfide + 2 Ferricytochrome c <=> Sulfur + 2 Ferrocytochrome c + 2 H+ (R09499, EC 1.8.2.3). Catalysed by sulfide dehydrogenase [flavocytochrome c] flavoprotein chain: soxF (RLO149_c031800).
3'-Phosphoadenylyl sulfate => Adenylyl sulfate. 3'-Phosphoadenylyl sulfate + H2O <=> Adenylyl sulfate + Orthophosphate (R00508, EC 3.1.3.7). Catalysed by 3'(2'), 5'-bisphosphate nucleotidase: cysQ (RLO149_c042210).
O-Succinyl-L-homoserine + Hydrogen sulfide => Succinate + L-Homocysteine. O-Succinyl-L-homoserine + Hydrogen sulfide <=> L-Homocysteine + Succinate (R01288, EC 2.5.1.-). Catalysed by O-succinylhomoserine sulfhydrylase: metZ (RLO149_c010350).
Hydrogen sulfide => Polysulfide. n Hydrogen sulfide + n Quinone <=> Polysulfide + n Hydroquinone (R10152, EC 1.8.5.4). Catalysed by sulfide:quinone oxidoreductase: RLO149_c021110.
Sulfite => Sulfate. Sulfite + Quinone + H2O <=> Sulfate + Hydroquinone (R11487, EC 1.8.5.6). Catalysed by sulfite dehydrogenase (quinone) subunit SoeA: RLO149_c001840; sulfite dehydrogenase (quinone) subunit SoeB: RLO149_c001830; sulfite dehydrogenase (quinone) subunit SoeC: RLO149_c001820.
Methanethiol => Hydrogen sulfide. Methanethiol + Oxygen + H2O <=> Hydrogen sulfide + Formaldehyde + Hydrogen peroxide (R01851, EC 1.8.3.4). Catalysed by methanethiol oxidase: RLO149_c020900.
Thiosulfate => Sulfite. Thiosulfate + Cyanide ion <=> Sulfite + Thiocyanate (R01931, EC 2.8.1.1). Catalysed by thiosulfate/3-mercaptopyruvate sulfurtransferase: sseA (RLO149_c001450).
L-Homoserine => O-Succinyl-L-homoserine. Succinyl-CoA + L-Homoserine <=> CoA + O-Succinyl-L-homoserine (R01777, EC 2.3.1.46). Catalysed by homoserine O-succinyltransferase/O-acetyltransferase: metA (RLO149_c016560).

## Other genes on the map
tauA (RLO149_c001910): taurine-binding periplasmic protein TauA [K15551]
tauC (RLO149_c001930): taurine transport system permease protein TauC [K15552]
tauB (RLO149_c001920): taurine transport system ATP-binding protein TauB [K10831; EC 7.6.2.7]

## Modules complete in this genome
Cysteine biosynthesis, serine => cysteine (M00021)
Sulfur oxidation, SOX system, thiosulfate => sulfate (M00595)
